Type III secretion system in Dongshaea marina DM2

Genome GCF_003072645.1 (Gammaproteobacteria); 19 of 37 orthologous groups present.

- FlgN, Flagellar biosynthesis/type III secretory pathway chaperone FlgN (COG3418): DB847_RS04840 (WP_108649685.1, 139 aa), DB847_RS07200 (WP_108650066.1, 172 aa)
- MltE, Lytic murein transglycosylase or regulatory protein (may contain LysM/invasin domain), includes type III secretion system proteins IagB/IpgF/YsaH (COG0741): DB847_RS02725 (WP_159084348.1, 390 aa), DB847_RS06405 (WP_108649939.1, 646 aa), DB847_RS06425 (WP_108649942.1, 509 aa)
- LcrH, Type III secretion system chaperone LcrH/SycD/CesD/SicA/SscA/SscB, contains TPR repeats (COG6021): DB847_RS09370 (WP_108650441.1, 150 aa), DB847_RS17675 (WP_108651893.1, 152 aa)
- SctD, Type III secretion system inner ring protein YscD/PrgH/EscD/HrpQ, SctD family (COG6011): DB847_RS17790 (WP_108651914.1, 408 aa)
- SctE, Type III secretion system needle tip translocon YopB/SipB/EspD/SseC/AopB, SctE family (COG5613): DB847_RS17670 (WP_108651892.1, 494 aa)
- SctF, Type III secretion system needle protein YscF/PrgI/MxiH/EscF/SsaG, SctF family (COG6012): DB847_RS17775 (WP_108651911.1, 71 aa)
- SctI, Type III secretion system inner rod protein YscI/LcrO/PrgJ/MxiI/HrpB, SctI family (COG6013): DB847_RS17765 (WP_108651909.1, 113 aa)
- SctJ, Type III secretion system inner ring protein YscJ/PrgK/MxiJ/HrcJ, SctJ family (COG4669): DB847_RS17760 (WP_199911613.1, 240 aa)
- SctL, Flagellar biosynthesis/Type III secretion system stator protein FliH/YscL/OrgB/HrpE, SctL family (COG1317): DB847_RS05105 (WP_108649732.1, 265 aa), DB847_RS07415 (WP_108650103.1, 237 aa)
- SctN, Flagellar biosynthesis/Type III secretion system ATPase FliI/YscN/InvC/EscN, SctN family (COG1157): DB847_RS05110 (WP_108649733.1, 446 aa), DB847_RS07420 (WP_108650104.1, 449 aa), DB847_RS17730 (WP_199911881.1, 441 aa)
- SctQ, Flagellar biosynthesis/Type III secretion system protein FliN/YscQ/SpaO/HrcQ, SctQ family (COG1886): DB847_RS05135 (WP_234418592.1, 152 aa), DB847_RS07375 (WP_108650096.1, 118 aa), DB847_RS17715 (WP_159084719.1, 323 aa)
- SctR, Type III secretion system protein YscR/SpaP/EscR/HrcR, SctR family (COG4790): DB847_RS17710 (WP_108651899.1, 216 aa)
- SctS, Type III secretion system protein YscS/SpaQ/EscS/HrcS, SctS family (COG4794): DB847_RS17705 (WP_108651898.1, 90 aa)
- SctT, Type III secretion system protein YscT/SpaR/EscT/HrcT, SctT family (COG4791): DB847_RS17700 (WP_108651897.1, 260 aa)
- SctV, Type III secretion system gate protein YscV/InvA/EscV/HrcV, SctV family (COG4789): DB847_RS17735 (WP_108651904.1, 683 aa)
- SctW, Type III secretion system gate keeper YopN/LcrE/InvE/HrpJ, SctW family (COG6017): DB847_RS17745 (WP_108651906.1, 359 aa)
- SycN, Type III secretion system chaperone SycN (COG6023): DB847_RS17740 (WP_108651905.1, 123 aa)
- TyeA, Type III secretion system gate regulator TyeA, interacts with or fused to YopN/HrpJ/SctW (COG6024): DB847_RS17745 (WP_108651906.1, 359 aa)
- YscE, Type III secretion system needle pore protein YscE/SsaE/EscE (COG6019): DB847_RS17785 (WP_108651913.1, 77 aa)
Not found in this genome: LcrQ (COG6030), SctA (COG6009), SctB (COG6010), SctG (COG3126), SctK (COG6014), SctO (COG6015), SctP (COG6016), SctU (COG4792), YlqH (COG2257), YopE (COG6025), YopH (COG5599), YopM (COG4886), YopP (COG6026), YopR (COG6028), YopT (COG6029), YscB (COG6020), YscG (COG6018), YscX (COG6022)
